Organism: Candidatus Thiodiazotropha endoloripes. Proteins placed by automatic annotation (unreviewed entries).

Sub-pathway: KDO(2)-lipid A from CMP-3-deoxy-D-manno-octulosonate and lipid IV(A)
Step 3 of 4: Kdo2-lipid IVA acyltransferase (EC 2.3.1.241). Genes: lpxL (A3196_05465, A0A1E2UNI9)
  an alpha-Kdo-(2->4)-alpha-Kdo-(2->6)-lipid IVA + a fatty acyl-[ACP] = an alpha-Kdo-(2->4)-alpha-Kdo-(2->6)-(acyl)-lipid IVA + holo-[ACP] [RHEA:69396]

Not placed at a step:
Other members. Genes: acpP (A3196_15210, A0A1E2UT91)

Pathway: KDO(2)-lipid A biosynthesis (glycolipid biosynthesis) in Candidatus Thiodiazotropha endoloripes.
